L-methionine biosynthesis via salvage pathway in Faecalibacterium langellae

Class: Amino-acid biosynthesis. Proteins placed by automatic annotation (unreviewed entries).

Other members. Genes: CGS46_05610 (A0A2A6ZC80)
